Organism: Devosia soli. Proteins placed by automatic annotation (unreviewed entries).

Sub-pathway: chorismate from D-erythrose 4-phosphate and phosphoenolpyruvate
Step 1 of 7: 3-deoxy-7-phosphoheptulonate synthase (EC 2.5.1.54). Genes: GGR20_001492 (A0A7W6IMU4)
  D-erythrose 4-phosphate + phosphoenolpyruvate + H2O = 7-phospho-2-dehydro-3-deoxy-D-arabino-heptonate + phosphate [RHEA:14717]
Step 2 of 7: 3-dehydroquinate synthase (EC 4.2.3.4). Genes: aroB (GGR20_002199, A0A7W6INU7)
  7-phospho-2-dehydro-3-deoxy-D-arabino-heptonate = 3-dehydroquinate + phosphate [RHEA:21968]
Step 3 of 7: 3-dehydroquinate dehydratase (EC 4.2.1.10). Genes: aroQ (GGR20_001754, A0A7W6IM06), aroQ (GGR20_000092, A0A7W6NAB7)
  3-dehydroquinate = 3-dehydroshikimate + H2O [RHEA:21096]
Step 4 of 7: shikimate dehydrogenase (NADP(+)) (EC 1.1.1.25). Genes: aroE (GGR20_002054, A0A7W6IMM0), aroE (GGR20_001759, A0A7W6IMW8)
  shikimate + NADP(+) = 3-dehydroshikimate + NADPH + H(+) [RHEA:17737]
Step 5 of 7: shikimate kinase (EC 2.7.1.71). Genes: aroK (GGR20_002198, A0A7W6IMX0)
  shikimate + ATP = 3-phosphoshikimate + ADP + H(+) [RHEA:13121]
Step 6 of 7: 3-phosphoshikimate 1-carboxyvinyltransferase (EC 2.5.1.19). Genes: aroA (GGR20_000273, A0A7W6IJA4)
  3-phosphoshikimate + phosphoenolpyruvate = 5-O-(1-carboxyvinyl)-3-phosphoshikimate + phosphate [RHEA:21256]
Step 7 of 7: chorismate synthase (EC 4.2.3.5). Genes: aroC (GGR20_002981, A0A7W6ND14)
  5-O-(1-carboxyvinyl)-3-phosphoshikimate = chorismate + phosphate [RHEA:21020]

Pathway: chorismate biosynthesis (metabolic intermediate biosynthesis) in Devosia soli.
